Fatty acid biosynthesis in Hymenobacter mucosus

Class: Lipid metabolism. Proteins placed by automatic annotation (unreviewed entries).

Member: beta-ketoacyl-[acyl-carrier-protein] synthase III (EC 2.3.1.180). Genes: fabH (SAMN06269173_101295, A0A238V8A5), fabH (SAMN06269173_101528, A0A238VDX1)
  malonyl-[ACP] + acetyl-CoA + H(+) = 3-oxobutanoyl-[ACP] + CO2 + CoA [RHEA:12080]
Member: 3-oxoacyl-[acyl-carrier-protein] reductase (EC 1.1.1.100). Genes: SAMN06269173_10834 (A0A238ZGH5)
  a (3R)-hydroxyacyl-[ACP] + NADP(+) = a 3-oxoacyl-[ACP] + NADPH + H(+) [RHEA:17397]
Member: beta-ketoacyl-[acyl-carrier-protein] synthase I (EC 2.3.1.41); beta-ketoacyl-[acyl-carrier-protein] synthase II (EC 2.3.1.179). Genes: SAMN06269173_105157 (A0A238YFP6)
  a fatty acyl-[ACP] + malonyl-[ACP] + H(+) = a 3-oxoacyl-[ACP] + holo-[ACP] + CO2 [RHEA:22836]
  (9Z)-hexadecenoyl-[ACP] + malonyl-[ACP] + H(+) = 3-oxo-(11Z)-octadecenoyl-[ACP] + holo-[ACP] + CO2 [RHEA:55040]
Other members. Genes: SAMN06269173_101530 (A0A238VDY0), acpP (SAMN06269173_105156, A0A238YD77)
